Organism: Ictidomys tridecemlineatus
Source: Rat Genome Database Pathway Ontology annotations
Evidence codes: ISO sequence orthology

Genes annotated directly (19):
- Ccna1 (cyclin A1): ISO PMID:10919634
- Ccna2 (cyclin A2): ISO PMID:10919634
- Ccnd1 (cyclin D1): ISO PMID:10919634
- Ccnd2 (cyclin D2): ISO PMID:10919634
- Ccnd3 (cyclin D3): ISO PMID:10919634
- Ccne1 (cyclin E1): ISO PMID:10919634
- Ccne2 (cyclin E2): ISO PMID:10919634
- Cdk2 (cyclin dependent kinase 2): ISO PMID:10919634
- Cdk4 (cyclin dependent kinase 4): ISO PMID:10919634
- Cdk6 (cyclin dependent kinase 6): ISO PMID:10919634
- Cdkn1a (cyclin dependent kinase inhibitor 1A): ISO PMID:10919634
- Cdkn1b (cyclin dependent kinase inhibitor 1B): ISO PMID:10919634
- Cdkn1c (cyclin dependent kinase inhibitor 1C): ISO PMID:10919634
- Cdkn2b (cyclin dependent kinase inhibitor 2B): ISO PMID:10919634
- Cdkn2c (cyclin dependent kinase inhibitor 2C): ISO PMID:10919634
- Cdkn2d (cyclin dependent kinase inhibitor 2D): ISO PMID:10919634
- Rb1 (RB transcriptional corepressor 1): ISO PMID:16236519
- Rbl1 (RB transcriptional corepressor like 1): ISO PMID:16236519
- Rbl2 (RB transcriptional corepressor like 2): ISO PMID:16236519

Pathway: G1/S transition pathway
The series of events underlying the transition from G1 into S phase and under the control of Cyclin E/A - Cdk2 and cyclin D-Cdk4/Cdk6 complexes and their regulators. Genetic alterations of this important transition point are frequent in human cancers.
Identifier: PW:0000088
Parent terms: part of cell cycle pathway, mitotic
